Pathway: Two-component system - Methanosarcina sp. WH1
KEGG pathway mef02020
Organism: Methanosarcina sp. WH1 (Prokaryotes > Archaea > Methanobacteriota > Methanosarcina)
Projected from a reference pathway through KEGG orthologs, so not all of it need apply to this organism.
Class: Environmental Information Processing > Signal transduction

[Interactions and regulation (reference wiring, genes placed by orthology)]
* The complex of MSWH1_3188 [cheA] + MSWH1_3184 [mcp] + MSWH1_3183 [cheW] activates MSWH1_1502 [cheY] group (MSWH1_1502 [cheY], MSWH1_1193 [cheY], MSWH1_3186 [cheY], MSWH1_1673 [cheY]) and MSWH1_3187 [cheB]/MSWH1_2865 [cheBR] by phosphorylation.
* MSWH1_3187 [cheB]/MSWH1_2865 [cheBR] inhibits MSWH1_3184 [mcp] by demethylation.
* MSWH1_3189 [cheR]/MSWH1_2865 [cheBR] activates MSWH1_3184 [mcp] by methylation.

[Genes]
* MSWH1_2295: Phosphate regulon transcriptional regulatory protein PhoB (SphR) [K07658]
* MSWH1_2540: Phosphate ABC transporter, periplasmic phosphate-binding protein PstS [K02040]
* MSWH1_1577: hypothetical protein [K14205; EC 2.3.2.3]
* MSWH1_0444: Triphosphoribosyl-dephospho-CoA synthetase [K05966; EC 2.4.2.52]
* MSWH1_1988: NAD-dependent malic enzyme [K00027; EC 1.1.1.38]
* MSWH1_2840: Nitrogen regulatory protein P-II [K04751]
* MSWH1_1321: Glutamine synthetase type I [K01915; EC 6.3.1.2]
* MSWH1_2846: Glutamine synthetase type I [K01915; EC 6.3.1.2]
* MSWH1_0353: Beta-ketoacyl synthase/thiolase [K00626; EC 2.3.1.9]
* MSWH1_3189: Chemotaxis protein methyltransferase CheR [K00575; EC 2.1.1.80]
* MSWH1_2865: Chemotaxis protein methyltransferase CheR [K13924; EC 2.1.1.80, 3.1.1.61]
* MSWH1_3184: Methyl-accepting chemotaxis protein [K03406]
* MSWH1_3183: Positive regulator of CheA protein activity (CheW) [K03408]
* MSWH1_3188: Signal transduction histidine kinase CheA [K03407; EC 2.7.13.3]
* MSWH1_1502: sensory transduction histidine kinase [K03413]
* MSWH1_1193: GGDEF/response regulator receiver domain protein [K03413]
* MSWH1_3186: Chemotaxis regulator - transmits chemoreceptor signals to flagelllar motor components CheY [K03413]
* MSWH1_1673: Response regulator receiver [K03413]
* MSWH1_3187: Chemotaxis response regulator protein-glutamate methylesterase CheB [K03412; EC 3.1.1.61, 3.5.1.44]
* MSWH1_1572: Two-component response regulator [K11443]
* MSWH1_3185: Two-component response regulator [K11443]
* MSWH1_2997: UDP-N-acetylglucosamine 2-epimerase [K01791; EC 5.1.3.14]
* MSWH1_2953: UDP-glucose dehydrogenase [K02472; EC 1.1.1.336]
